Organism: Skermania piniformis DSM 43998, genome GCF_019285775.1 (Actinomycetota); 11 of 12 orthologous groups of one pathway present.

- ModA, ABC-type molybdate transport system, periplasmic component (COG0725): KV203_RS19370 (WP_246600992.1, 252 aa)
- ModB, ABC-type molybdate transport system, permease component (COG4149): KV203_RS19365 (WP_066473339.1, 263 aa)
- ModC, ABC-type molybdate transport system, ATPase component (COG4148): KV203_RS19875 (WP_066473332.1, 134 aa)
- MoaA, GTP 3',8-cyclase MoaA (COG2896; EC 4.1.99.22): KV203_RS12795 (WP_066467773.1, 351 aa)
- MoaC, Molybdenum cofactor biosynthesis enzyme MoaC (COG0315; EC 4.6.1.17): KV203_RS12805 (WP_066467517.1, 308 aa)
- MoaE, Molybdopterin synthase catalytic subunit MoaE (COG0314; EC 2.8.1.12): KV203_RS12810 (WP_066467519.1, 137 aa)
- MoaD, Molybdopterin synthase sulfur carrier subunit MoaD (COG1977; EC 2.8.1.12): KV203_RS05205 (WP_066474383.1, 103 aa), KV203_RS12790 (WP_066467510.1, 77 aa)
- MobA, Molybdopterin-guanine dinucleotide biosynthesis protein A (COG0746; EC 2.7.7.77): KV203_RS13160 (WP_246600144.1, 198 aa)
- ThiF, Molybdopterin biosynthesis adenylyltransferase (COG0476; EC 2.7.7.80): KV203_RS13225 (WP_066467643.1, 404 aa)
- MoeA, Molybdopterin Mo-transferase (COG0303; EC 2.10.1.1): KV203_RS12800 (WP_066467516.1, 393 aa), KV203_RS15130 (WP_066471397.1, 421 aa)
- MoaB, Molybdopterin adenylyltransferase MoaB/MogA (COG0521; EC 2.7.7.75): KV203_RS12805 (WP_066467517.1, 308 aa), KV203_RS15175 (WP_174522072.1, 165 aa)
Not found in this genome: MobB (COG1763)

Pathway or system: Molybdopterin biosynthesis.
